Organism: Arabidopsis thaliana
Source: MapMan bin assignment (PLAZA 5.0)

Genes assigned to this bin (1):
- TOC64-V (translocon at the outer membrane of chloroplasts 64-V)

MapMan bin: Protein translocation > mitochondrion > outer mitochondrion membrane TOM translocation system > component OM64
Identifier: 23.2.1.7
Parent bin: Protein translocation > mitochondrion > outer mitochondrion membrane TOM translocation system
